One subsystem of EMBL GEMs Algoriphagus marincola DSM 16067, a genome-scale metabolic model of Algoriphagus marincola DSM 16067: 104 reactions and 98 genes.
The model file names no subsystems; reactions are grouped by the subsystem or pathway that their identifiers have in BiGG, VMH, KEGG or MetaCyc, so a group may be only a fragment of its pathway.

reaction | equation | compartment | EC | gene rule | PMID
4-amino-4-deoxychorismate synthase | Chorismate + L-Glutamine → 4-amino-4-deoxychorismate + L-Glutamate | cytosol | 2.6.1.85 | WP_051260694.1 or (WP_026947797.1 and WP_051260694.1) | -
4-aminobenzoate synthase | 4-amino-4-deoxychorismate → 4-Aminobenzoate + H+ + Pyruvate | cytosol | 4.1.3.38 | WP_026947021.1 or WP_051260694.1 or WP_081701391.1 | -
Dihydropteroate synthase | 4-Aminobenzoate + 6-hydroxymethyl-dihydropterin pyrophosphate → Dihydropteroate + Diphosphate | cytosol | 2.5.1.15 | WP_081701406.1 | -
Dihydrofolate synthase | ATP + Dihydropteroate + L-Glutamate → ADP + 7,8-Dihydrofolate + H+ + Phosphate | cytosol | 6.3.2.17 | WP_026945800.1 or WP_081701406.1 | -
Dihydrofolate reductase | 7,8-Dihydrofolate + H+ + NADPH ⇌ NADP+ + 5,6,7,8-Tetrahydrofolate | cytosol | 1.5.1.3 | WP_035483366.1 | -
1-deoxy-D-xylulose 5-phosphate synthase | Glyceraldehyde 3-phosphate + H+ + Pyruvate → CO2 + 1-deoxy-D-xylulose 5-phosphate | cytosol | 2.2.1.7 | WP_026946774.1 | -
1-deoxy-D-xylulose reductoisomerase | 1-deoxy-D-xylulose 5-phosphate + H+ + NADPH → 2-C-methyl-D-erythritol 4-phosphate + NADP+ | cytosol | 1.1.1.267 | WP_026945573.1 | -
2-C-methyl-D-erythritol 4-phosphate cytidylyltransferase | 2-C-methyl-D-erythritol 4-phosphate + CTP + H+ → 4-(cytidine 5'-diphospho)-2-C-methyl-D-erythritol + Diphosphate | cytosol | 2.7.7.60 | WP_026945285.1 | -
4-(cytidine 5'-diphospho)-2-C-methyl-D-erythritol kinase | 4-(cytidine 5'-diphospho)-2-C-methyl-D-erythritol + ATP → 2-phospho-4-(cytidine 5'-diphospho)-2-C-methyl-D-erythritol + ADP + H+ | cytosol | 2.7.1.148 | WP_026947996.1 | -
2-C-methyl-D-erythritol 2,4-cyclodiphosphate synthase | 2-phospho-4-(cytidine 5'-diphospho)-2-C-methyl-D-erythritol → 2-C-methyl-D-erythritol 2,4-cyclodiphosphate + CMP | cytosol | 4.6.1.12 | WP_026947879.1 | -
Pyridoxine 5'-phosphate synthase | 1-deoxy-D-xylulose 5-phosphate + NAD+ + O-Phospho-4-hydroxy-L-threonine → CO2 + H+ + 2 H2O + NADH + Pyridoxine 5'-phosphate + Phosphate | cytosol | - | WP_026945940.1 and WP_026947800.1 | -
Pyridoxine 5'-phosphate oxidase | O2 + Pyridoxine 5'-phosphate → Hydrogen peroxide + Pyridoxal 5'-phosphate | cytosol | 1.4.3.5 | WP_026946438.1 | -
D-alanine transaminase | D-Alanine + Pyridoxal 5'-phosphate → Pyridoxamine 5'-phosphate + Pyruvate | cytosol | - | WP_026946249.1 | -
Hypothetical enyme | H2O + Pyridoxamine 5'-phosphate → Phosphate + Pyridoxamine | cytosol | 3.1.3.74 | - | -
Pyridoxamine 5'-phosphate oxidase | H2O + O2 + Pyridoxamine 5'-phosphate → Hydrogen peroxide + Ammonium + Pyridoxal 5'-phosphate | cytosol | 1.4.3.5 | WP_026946438.1 | -
Alanine transaminase | L-Alanine + Pyridoxal 5'-phosphate → Pyridoxamine 5'-phosphate + Pyruvate | cytosol | - | WP_026946249.1 | -
Glutamyl-tRNA synthetase | ATP + L-Glutamate + TRNA (Glu) → AMP + L-Glutamyl-tRNA(Glu) + Diphosphate | cytosol | 6.1.1.24 | WP_026947869.1 or WP_035483672.1 | -
Glutamyl-tRNA reductase | L-Glutamyl-tRNA(Glu) + H+ + NADPH → L-Glutamate 1-semialdehyde + NADP+ + TRNA (Glu) | cytosol | 1.2.1.70 | WP_026946043.1 | -
Glutamate-1-semialdehyde aminotransferase | L-Glutamate 1-semialdehyde ⇌ 5-Amino-4-oxopentanoate | cytosol | 5.4.3.8 | WP_026945142.1 | -
Porphobilinogen synthase | 2 5-Amino-4-oxopentanoate → H+ + 2 H2O + Porphobilinogen | cytosol | 4.2.1.24 | WP_035483878.1 | -
Hydroxymethylbilane synthase | H2O + 4 Porphobilinogen → Hydroxymethylbilane + 4 Ammonium | cytosol | 4.3.1.8 | WP_026946902.1 | -
Uroporphyrinogen-III synthase | Hydroxymethylbilane → H2O + Uroporphyrinogen III | cytosol | 4.2.1.75 | WP_024283734.1 | -
Uroporphyrinogen methyltransferase | 2 S-Adenosyl-L-methionine + Uroporphyrinogen III → 2 S-Adenosyl-L-homocysteine + Dihydrosirohydrochlorin + H+ | cytosol | 2.1.1.107 | WP_026947756.1 or WP_026947757.1 | -
Sirohydrochlorin dehydrogenase (NAD) | Dihydrosirohydrochlorin + NAD+ → H+ + NADH + Sirohydrochlorin | cytosol | 1.3.1.76 | WP_026947756.1 or WP_026947757.1 | -
Sirohydrochlorin ferrochelatase | Fe2+ + Sirohydrochlorin → 3 H+ + Siroheme | cytosol | 4.99.1.4 | WP_026947756.1 or WP_026947757.1 | -
Uroporphyrinogen decarboxylase (uroporphyrinogen III) | 4 H+ + Uroporphyrinogen III → 4 CO2 + Coproporphyrinogen III | cytosol | 4.1.1.37 | WP_026946866.1 | -
Coproporphyrinogen oxidase (O2 required) | Coproporphyrinogen III + 2 H+ + O2 → 2 CO2 + 2 H2O + Protoporphyrinogen IX | cytosol | 1.3.3.3 | WP_026944711.1 or WP_026947622.1 | -
Protoporphyrinogen oxidase (aerobic) | 1.5 O2 + Protoporphyrinogen IX → 3 H2O + Protoporphyrin | cytosol | 1.3.3.4 | WP_026945547.1 or WP_026946776.1 | -
Ferrochelatase | Fe2+ + Protoporphyrin → 2 H+ + Protoheme | cytosol | 4.99.1.1 | WP_026947765.1 | -
Heme O synthase | Farnesyl diphosphate + H2O + Protoheme → Heme O + Diphosphate | cytosol | 2.5.1.- | WP_026946996.1 | -
Oxygen Independent coproporphyrinogen-III oxidase | 2 S-Adenosyl-L-methionine + Coproporphyrinogen III → 2 CO2 + 2 5'-Deoxyadenosine + 2 L-Methionine + Protoporphyrinogen IX | cytosol | 1.3.99.22 | WP_026944643.1 | -
5'-deoxyadenosine nuclosidase | 5'-Deoxyadenosine + H2O → 5'-deoxyribose + Adenine | cytosol | - | - | -
O-Phospho-4-hydroxy-L-threonine:2-oxoglutarate aminotransferase | L-Glutamate + 2-Oxo-3-hydroxy-4-phosphobutanoate ⇌ 2-Oxoglutarate + O-Phospho-4-hydroxy-L-threonine | cytosol | 2.6.1.52 | - | -
4-Hydroxy-L-threonine synthase | H2O + O-Phospho-4-hydroxy-L-threonine → 4-Hydroxy-L-threonine + Phosphate | cytosol | 4.2.3.1 | WP_026947936.1 | -
Aspartate 1-decarboxylase | L-Aspartate + H+ → Beta-Alanine + CO2 | cytosol | 4.1.1.15 | WP_026946329.1 or WP_026947304.1 or WP_051260765.1 | -
Pantothenate synthase | Beta-Alanine + ATP + (R)-Pantoate → AMP + H+ + (R)-Pantothenate + Diphosphate | cytosol | 6.3.2.1 | WP_026946330.1 or WP_026947975.1 | -
Pantothenate kinase | ATP + (R)-Pantothenate → D-4'-Phosphopantothenate + ADP + H+ | cytosol | 2.7.1.33 | WP_026946261.1 or WP_026946316.1 or WP_026946702.1 | -
L-aspartate oxidase | L-Aspartate + O2 → H+ + Hydrogen peroxide + Iminoaspartate | cytosol | 1.4.3.16 | - | -
Quinolinate synthase | Dihydroxyacetone phosphate + Iminoaspartate → 2 H2O + Phosphate + Quinolinate | cytosol | 2.5.1.72 | - | -
Nicotinate-nucleotide diphosphorylase (carboxylating) | 2 H+ + 5-Phospho-alpha-D-ribose 1-diphosphate + Quinolinate → CO2 + Nicotinate D-ribonucleotide + Diphosphate | cytosol | 2.4.2.19 | WP_026946284.1 | -
Cyclic pyranopterin monophosphate synthase | GTP + H2O → Cyclic pyranopterin monophosphate + Diphosphate | cytosol | 4.1.99.18 | - | -
Molybdopterin synthase | Cyclic pyranopterin monophosphate + Cu2+ + 2 MoaD Protein with thiocarboxylate → 5 H+ + 2 MoaD Protein with carboxylate + Molybdopterin | cytosol | - | - | -
Molybdopterin synthase sulfurylase | ATP + H+ + MoaD Protein with carboxylate → MoaD Protein with bound AMP + Diphosphate | cytosol | - | WP_026946403.1 or WP_081701357.1 | -
MoaD sulfuration (nadh, assumed) | IscS with bound sulfur + MoaD Protein with bound AMP + NADH → AMP + IscS sulfur acceptor protein + MoaD Protein with thiocarboxylate + NAD+ | cytosol | - | - | -
ISC Cysteine desulfuration | L-Cysteine + IscS sulfur acceptor protein → L-Alanine + IscS with bound sulfur | cytosol | - | WP_026945612.1 or WP_026946363.1 | -
Molybdopterin adenylyltransferase | ATP + H+ + Molybdopterin → Adenylated molybdopterin + Diphosphate | cytosol | 2.7.7.75 | WP_026947305.1 | -
Bis-molybdenum cofactor synthase | Molybdenum cofactor + Adenylated molybdopterin → AMP + Bis-molybdenum cofactor + Cu2+ | cytosol | - | WP_026944982.1 | -
Bis-molybdopterin guanine dinucleotide synthase (single GDP) | Bis-molybdenum cofactor + GTP + H+ → Bis-molybdopterin mono-guanine dinucleotide + Diphosphate | cytosol | - | - | -
Bis-molybdopterin guanine dinucleotide synthase | Bis-molybdopterin mono-guanine dinucleotide + GTP + H+ → Bis-molybdopterin guanine dinucleotide + Diphosphate | cytosol | - | - | -
Molybdenum cofactor synthase | 2 H+ + Molybdate + Adenylated molybdopterin → AMP + Cu2+ + H2O + Molybdenum cofactor | cytosol | - | WP_026944982.1 | -
3,4-Dihydroxy-2-butanone-4-phosphate synthase | D-Ribulose 5-phosphate → 3,4-dihydroxy-2-butanone 4-phosphate + Formate + H+ | cytosol | 4.1.99.12 | WP_035482962.1 | -
Riboflavin synthase | 4-(1-D-Ribitylamino)-5-aminouracil + 3,4-dihydroxy-2-butanone 4-phosphate → 6,7-Dimethyl-8-(1-D-ribityl)lumazine + 2 H2O + Phosphate | cytosol | 2.5.1.78 | WP_026946063.1 | -
Riboflavin synthase | 2 6,7-Dimethyl-8-(1-D-ribityl)lumazine → 4-(1-D-Ribitylamino)-5-aminouracil + Riboflavin | cytosol | 2.5.1.9 | WP_026946063.1 | -
Flavin reductase (NAD) | H+ + NADH + Riboflavin → NAD+ + Reduced riboflavin | cytosol | 1.5.1.41 | WP_026947537.1 | -
Riboflavin kinase | ATP + Riboflavin → ADP + FMN + H+ | cytosol | 2.7.1.26 | WP_026945650.1 | -
FMN adenylyltransferase | ATP + FMN + H+ → FAD + Diphosphate | cytosol | 2.7.7.2 | WP_026945650.1 | -
FMN reductase | FMN + H+ + NADH → Reduced FMN + NAD+ | cytosol | 1.5.1.42 | WP_026947671.1 | -
1-hydroxy-2-methyl-2-(E)-butenyl 4-diphosphate reductase (dmpp) | H+ + 1-hydroxy-2-methyl-2-(E)-butenyl 4-diphosphate + NADH → Dimethylallyl diphosphate + H2O + NAD+ | cytosol | 1.17.1.2 | WP_026946120.1 or WP_026947005.1 or WP_026947976.1 | -
Dimethylallyltranstransferase | Dimethylallyl diphosphate + Isopentenyl diphosphate → Geranyl diphosphate + Diphosphate | cytosol | 2.5.1.1 | WP_026946921.1 or WP_026947938.1 | -
Geranyltranstransferase | Geranyl diphosphate + Isopentenyl diphosphate → Farnesyl diphosphate + Diphosphate | cytosol | 2.5.1.10 | WP_026946921.1 or WP_026947938.1 | -
Octaprenyl pyrophosphate synthase | Farnesyl diphosphate + 5 Isopentenyl diphosphate → All-trans-Octaprenyl diphosphate + 5 Diphosphate | cytosol | 2.5.1.90 | WP_026947938.1 | -
1,4-dihydroxy-2-naphthoate octaprenyltransferase | 1,4-Dihydroxy-2-naphthoate + All-trans-Octaprenyl diphosphate → 2-Demethylmenaquinone 8 + CO2 + H+ + Diphosphate | cytosol | - | WP_026945847.1 | -
1,4-dihydroxy-2-naphthoate octaprenyltransferase | 1,4-Dihydroxy-2-naphthoate + H+ + All-trans-Octaprenyl diphosphate → 2-Demethylmenaquinol 8 + CO2 + Diphosphate | cytosol | 2.5.1.74 | WP_026945847.1 | -
S-adenosylmethione:2-demthylmenaquinole methyltransferase (menaquinone 8) | 2-Demethylmenaquinol 8 + S-Adenosyl-L-methionine → S-Adenosyl-L-homocysteine + H+ + Menaquinol 8 | cytosol | 2.1.1.163 | WP_026946104.1 or WP_026946794.1 or WP_026947789.1 | -
Undecaprenyl diphosphate synthase | Farnesyl diphosphate + 8 Isopentenyl diphosphate → 8 Diphosphate + Undecaprenyl diphosphate | cytosol | 2.5.1, 2.5.1.31, 2.5.1. | WP_026947599.1 | -
Erythrose 4-phosphate dehydrogenase | D-Erythrose 4-phosphate + H2O + NAD+ ⇌ 4-Phospho-D-erythronate + 2 H+ + NADH | cytosol | 1.2.1.72 | WP_024283313.1 or WP_026945657.1 | -
Erythronate 4-phosphate (4per) dehydrogenase | 4-Phospho-D-erythronate + NAD+ ⇌ H+ + NADH + 2-Oxo-3-hydroxy-4-phosphobutanoate | cytosol | 1.1.1.290 | WP_026947247.1 | -
GDP diphosphokinase | ATP + GDP → AMP + H+ + Guanosine 3',5'-bis(diphosphate) | cytosol | 2.7.6.5 | WP_026945585.1 | -
Guanosine-3',5'-bis(diphosphate) 3'-diphosphatase | H2O + Guanosine 3',5'-bis(diphosphate) → GDP + Diphosphate | cytosol | 3.1.7.2 | WP_026946366.1 | -
Glutathione oxidoreductase | Oxidized glutathione + H+ + NADPH ⇌ 2 Reduced glutathione + NADP+ | cytosol | 1.8.1.7 | - | -
Glutathione hydralase (periplasmic) | Reduced glutathione + H2O → Cys-Gly + L-Glutamate | periplasm | 3.4.19, 3.4.19.13 | WP_035483338.1 | -
GTP cyclohydrolase I | GTP + H2O → 2-Amino-4-hydroxy-6-(erythro-1,2,3-trihydroxypropyl)dihydropteridine triphosphate + Formate + H+ | cytosol | 3.5.4.16 | WP_026945131.1 | -
Dihydroneopterin triphosphate pyrophosphatase | 2-Amino-4-hydroxy-6-(erythro-1,2,3-trihydroxypropyl)dihydropteridine triphosphate + H2O → Dihydroneopterin monophosphate + H+ + Diphosphate | cytosol | 3.6.1.67 | WP_026944651.1 or WP_026945267.1 or WP_026945303.1 or WP_026946531.1 or WP_026947020.1 | -
Dihydroneopterin monophosphate dephosphorylase | Dihydroneopterin monophosphate + H2O → Dihydroneopterin + Phosphate | cytosol | 3.6.1.- | WP_026944651.1 or WP_026945267.1 | -
Dihydroneopterin aldolase reversible | Dihydroneopterin ⇌ 6-hydroxymethyl dihydropterin + Glycolaldehyde | cytosol | 4.1.2.25 | WP_026944924.1 | -
6-hydroxymethyl-dihydropterin pyrophosphokinase | 6-hydroxymethyl dihydropterin + ATP → 6-hydroxymethyl-dihydropterin pyrophosphate + AMP + H+ | cytosol | 2.7.6.3 | WP_026945451.1 | -
GTP cyclohydrolase II (25drapp) | GTP + 3 H2O → 2,5-Diamino-6-(ribosylamino)-4-(3H)-pyrimidinone 5'-phosphate + Formate + 2 H+ + Diphosphate | cytosol | 3.5.4.25 | WP_035482962.1 | -
Diaminohydroxyphosphoribosylaminopryrimidine deaminase (25drapp) | 2,5-Diamino-6-(ribosylamino)-4-(3H)-pyrimidinone 5'-phosphate + H+ + H2O → 5-Amino-6-(5'-phosphoribosylamino)uracil + Ammonium | cytosol | 3.5.4.26 | WP_026946235.1 | -
5-amino-6-(5-phosphoribosylamino)uracil reductase | 5-Amino-6-(5'-phosphoribosylamino)uracil + H+ + NADPH → 5-Amino-6-(5'-phosphoribitylamino)uracil + NADP+ | cytosol | 1.1.1.193 | WP_026946235.1 | -
Pyrimidine phosphatase | 5-Amino-6-(5'-phosphoribitylamino)uracil + H2O → 4-(1-D-Ribitylamino)-5-aminouracil + Phosphate | cytosol | 3.1.3.- | WP_026946599.1 | -
GTP diphosphokinase | ATP + GTP → AMP + Guanosine 3'-diphosphate 5'-triphosphate + H+ | cytosol | 2.7.6.5 | WP_026945585.1 | -
Guanosine 3'-diphosphate 5'-triphosphate 3'-diphosphatase | Guanosine 3'-diphosphate 5'-triphosphate + H2O → GTP + Diphosphate | cytosol | 3.1.7.2 | WP_026946366.1 | -
Isochorismate synthase | Chorismate ⇌ Isochorismate | cytosol | 5.4.4.2 | WP_026947438.1 | -
1-hydroxy-2-methyl-2-(E)-butenyl 4-diphosphate reductase (ipdp) | H+ + 1-hydroxy-2-methyl-2-(E)-butenyl 4-diphosphate + NADH → H2O + Isopentenyl diphosphate + NAD+ | cytosol | 1.17.1.2 | WP_026946120.1 or WP_026947005.1 or WP_026947976.1 | -
3-methyl-2-oxobutanoate hydroxymethyltransferase | 3-Methyl-2-oxobutanoate + H2O + 5,10-Methylenetetrahydrofolate → 2-Dehydropantoate + 5,6,7,8-Tetrahydrofolate | cytosol | 2.1.2.11 | WP_026947951.1 | -
2-dehydropantoate 2-reductase | 2-Dehydropantoate + H+ + NADPH → NADP+ + (R)-Pantoate | cytosol | 1.1.1.169 | - | -
NAD diphosphatase | H2O + NAD+ → AMP + 2 H+ + NMN | cytosol | 3.6.1.9 | WP_035484138.1 | -
Nicotinamide-nucleotide adenylyltransferase | ATP + H+ + NMN → NAD+ + Diphosphate | cytosol | 2.7.7.18 | WP_026946833.1 or WP_026947850.1 | -
NAD kinase | ATP + NAD+ → ADP + H+ + NADP+ | cytosol | 2.7.1.23 | WP_026947601.1 | -
NAD synthase (nh3) | ATP + Deamino-NAD+ + Ammonium → AMP + H+ + NAD+ + Diphosphate | cytosol | 6.3.1.5 | WP_026946473.1 or WP_035483385.1 or WP_051260864.1 | -
Nicotinamidase | H2O + Nicotinamide → Nicotinate + Ammonium | cytosol | 3.5.1.19 | WP_035483706.1 | -
Nicotinic acid mononucleotide pyrophosphorylase | ATP + H2O + Nicotinate + 5-Phospho-alpha-D-ribose 1-diphosphate → ADP + Nicotinate D-ribonucleotide + Phosphate + Diphosphate | cytosol | 6.3.4.21 | WP_026946633.1 | -
Phosphopantothenoylcysteine decarboxylase | N-((R)-4-Phosphopantothenoyl)-L-cysteine + H+ → CO2 + Pantetheine 4'-phosphate | cytosol | 4.1.1.36 | WP_026945236.1 | -
Pantetheine-phosphate adenylyltransferase | ATP + H+ + Pantetheine 4'-phosphate → Dephospho-CoA + Diphosphate | cytosol | 2.7.7.3 | WP_026945304.1 | -
Dephospho-CoA kinase | ATP + Dephospho-CoA → ADP + CoA + H+ | cytosol | 2.7.1.24 | WP_026947608.1 | -
Pyridoxal kinase | ATP + Pyridoxal → ADP + H+ + Pyridoxal 5'-phosphate | cytosol | 2.7.1.35 | - | -
Ribosylnicotinamide kinase | ATP + N Ribosylnicotinamide C11H15N2O5 → ADP + H+ + NMN | cytosol | 2.7.1.22 | WP_026946833.1 | -
O-succinylbenzoate-CoA synthase | 2-Succinyl-6-hydroxy-2,4-cyclohexadiene-1-carboxylate → H2O + O-Succinylbenzoate | cytosol | 4.2.1.113 | WP_026946675.1 | -
O-succinylbenzoate-CoA ligase | ATP + CoA + O-Succinylbenzoate → AMP + Diphosphate + O-Succinylbenzoyl-CoA | cytosol | 6.2.1.26 | - | -
Naphthoate synthase | O-Succinylbenzoyl-CoA → CoA + 1,4-Dihydroxy-2-naphthoate | cytosol | 4.1.3.36 | WP_026945076.1 | -
Thiamine kinase | ATP + Thiamin → ADP + H+ + Thiamin monophosphate | cytosol | 2.7.1.89 | - | -
Thiamine-phosphate kinase | ATP + Thiamin monophosphate → ADP + Thiamine diphosphate | cytosol | 2.7.4.16 | WP_026947240.1 | -
Iron-sulfur cluster damage (peroxide, spontaneous) | 2 [4Fe-4S] iron-sulfur cluster + 2 H+ + Hydrogen peroxide → 2 [3Fe-4S] damaged iron-sulfur cluster + 2 Fe3+ + 2 H2O | cytosol | - | none (spontaneous) | -
Iron-sulfur cluster repair | [3Fe-4S] damaged iron-sulfur cluster + Fe2+ → [4Fe-4S] iron-sulfur cluster | cytosol | - | WP_026946939.1 | -

Subsystem: Cofactor and Prosthetic Group Biosynthesis